A KEGG organism pathway
Organism: Acetilactobacillus jinshanensis (Prokaryotes > Bacteria > Bacilli > Acetilactobacillus)
Genes are placed on KEGG's reference pathway by orthology. The organism may not use every step.

## Reactions
UDP-N-acetyl-D-glucosamine + di-trans,poly-cis-Undecaprenyl phosphate => N-Acetyl-alpha-D-glucosaminyl-diphospho-ditrans,octacis-undecaprenol. UDP-N-acetyl-D-glucosamine + di-trans,poly-cis-Undecaprenyl phosphate <=> N-Acetyl-alpha-D-glucosaminyl-diphospho-ditrans,octacis-undecaprenol + UMP (R12859, EC 2.7.8.33). Catalysed by UDP-GlcNAc:undecaprenyl-phosphate/decaprenyl-phosphate GlcNAc-1-phosphate transferase: ELX58_06860.
N-Acetyl-alpha-D-glucosaminyl-diphospho-ditrans,octacis-undecaprenol + UDP-N-acetyl-D-mannosamine => N-Acetyl-beta-D-mannosaminyl-(1->4)-N-acetyl-alpha-D-glucosaminyl-diphospho-ditrans,octacis-undecaprenol. UDP-N-acetyl-D-mannosamine + N-Acetyl-alpha-D-glucosaminyl-diphospho-ditrans,octacis-undecaprenol <=> N-Acetyl-beta-D-mannosaminyl-(1->4)-N-acetyl-alpha-D-glucosaminyl-diphospho-ditrans,octacis-undecaprenol + UDP (R06129, EC 2.4.1.187). Catalysed by N-acetylglucosaminyldiphosphoundecaprenol N-acetyl-beta-D-mannosaminyltransferase: ELX58_00715.
N-Acetyl-beta-D-mannosaminyl-(1->4)-N-acetyl-alpha-D-glucosaminyl-diphospho-ditrans,octacis-undecaprenol + CDP-glycerol => 4-O-[(2R)-1-Glycerophospho]-N-acetyl-beta-D-mannosaminyl-(1->4)-N-acetyl-alpha-D-glucosaminyl-diphospho-ditrans,octacis-undecaprenol. CDP-glycerol + N-Acetyl-beta-D-mannosaminyl-(1->4)-N-acetyl-alpha-D-glucosaminyl-diphospho-ditrans,octacis-undecaprenol <=> CMP + 4-O-[(2R)-1-Glycerophospho]-N-acetyl-beta-D-mannosaminyl-(1->4)-N-acetyl-alpha-D-glucosaminyl-diphospho-ditrans,octacis-undecaprenol (R12860, EC 2.7.8.44). Catalysed by teichoic acid glycerol-phosphate primase: ELX58_02170.
CDP-glycerol + 4-O-[(2R)-1-Glycerophospho]-N-acetyl-beta-D-mannosaminyl-(1->4)-N-acetyl-alpha-D-glucosaminyl-diphospho-ditrans,octacis-undecaprenol => PolyGroP-WTA. n CDP-glycerol + 4-O-[(2R)-1-Glycerophospho]-N-acetyl-beta-D-mannosaminyl-(1->4)-N-acetyl-alpha-D-glucosaminyl-diphospho-ditrans,octacis-undecaprenol <=> n CMP + PolyGroP-WTA (R12861, EC 2.7.8.12). Catalysed by CDP-glycerol glycerophosphotransferase: ELX58_02120, ELX58_02125, ELX58_02165, ELX58_02180.
PolyGroP-WTA + UDP-D-glucose => alpha-Glycosylated WTA. n UDP-D-glucose + PolyGroP-WTA <=> n UDP + alpha-Glycosylated WTA (R12862, EC 2.4.1.52). Catalysed by poly(glycerol-phosphate) alpha-glucosyltransferase: ELX58_01065, ELX58_01070.
Phosphatidylglycerol + Glc2-DAG => GroP-Glc2DAG. Phosphatidylglycerol + Glc2-DAG <=> 1,2-Diacyl-sn-glycerol + GroP-Glc2DAG (R12900, EC 2.7.8.20). Catalysed by lipoteichoic acid synthase: ELX58_01625, ELX58_07410.
Phosphatidylglycerol + GroP-Glc2DAG => Polyglycerolphosphate lipoteichoic acid. n Phosphatidylglycerol + GroP-Glc2DAG <=> n 1,2-Diacyl-sn-glycerol + Polyglycerolphosphate lipoteichoic acid (R12901). Catalysed by lipoteichoic acid synthase: ELX58_01625, ELX58_07410.
UDP-D-glucose + 1,2-Diacyl-sn-glycerol => alpha-Glc-DAG. UDP-D-glucose + 1,2-Diacyl-sn-glycerol <=> UDP + alpha-Glc-DAG (R12902, EC 2.4.1.337). Catalysed by 1,2-diacylglycerol 3-alpha-glucosyltransferase: ELX58_01610.
UDP-D-galactose + alpha-Glc-DAG => GalGlc-DAG. UDP-D-galactose + alpha-Glc-DAG <=> UDP + GalGlc-DAG (R12903, EC 2.4.1.-). Catalysed by 1,2-diacylglycerol-3-alpha-glucose alpha-1,2-galactosyltransferase: ELX58_01615.
Phosphatidylglycerol + GroP-Gal-Glc-DAG => Polyglycerolphosphate lipoteichoic acid. n Phosphatidylglycerol + GroP-Gal-Glc-DAG <=> n 1,2-Diacyl-sn-glycerol + Polyglycerolphosphate lipoteichoic acid (R12813). Catalysed by lipoteichoic acid synthase: ELX58_01625, ELX58_07410.

## Other genes on the map
ELX58_00185: hypothetical protein [K01005; EC 2.7.8.-]
ELX58_03800: LytR family transcriptional regulator [K01005; EC 2.7.8.-]
ELX58_07085: LytR family transcriptional regulator [K01005; EC 2.7.8.-]

Name of this pathway: Teichoic acid biosynthesis - Acetilactobacillus jinshanensis
KEGG pathway lji00552
Class: Metabolism > Glycan biosynthesis and metabolism

Teichoic acids (TAs) are a class of cell surface glycopolymers found in the cell wall of Gram-positive bacteria. They are anionic polymers consisting of glycerol phosphate (GroP) or ribitol phosphate (RboP) repeat units linked by phosphodiester bonds. There are two types of teichoic acids: wall teichoic acid (WTA), which is attached to peptidoglycan by a disaccharide linkage unit, and lipoteichoic acid (LTA), which is attached to the plasma membrane by the Glc-DAG anchor. The repat units of both WTA and LTA may further be modified by glycosyl residues and/or D-alanine esters, generating structural variations.
